Organism: Malus domestica
Source: MapMan bin assignment (PLAZA 5.0)

Genes assigned to this bin (1):
- MD17G1038000

MapMan bin: DNA damage response > nucleotide excision repair (NER) > DNA repair endonuclease (XPG)
Identifier: 14.6.5
Parent bin: DNA damage response > nucleotide excision repair (NER)
